Folate Metabolism in Zobellia galactanivorans DsiJT
Subsystem of EMBL GEMs Zobellia galactanivorans DsiJT, a genome-scale metabolic model of Zobellia galactanivorans DsiJT. It holds 15 reactions and 11 genes.
The model file names no subsystems; reactions are grouped by the subsystem or pathway that their identifiers have in BiGG, VMH, KEGG or MetaCyc, so a group may be only a fragment of its pathway.

reaction | equation | compartment | EC | gene rule | PMID
Alkaline phosphatase  Dihydroneopterin | 2-Amino-4-hydroxy-6-(erythro-1,2,3-trihydroxypropyl)dihydropteridine triphosphate + 3 H2O → Dihydroneopterin + 2 H+ + 3 Phosphate | cytosol | 3.1.3.1 | WP_013995694.1 | -
Formimidoyltransferase cyclodeaminase reversible | 2 H+ + 5forthf c → 5,10-Methenyltetrahydrofolate + Ammonium | cytosol | 4.3.1.4 | - | -
Methenyltetrahydrofolate cyclohydrolase | H2O + 5,10-Methenyltetrahydrofolate ⇌ 10-Formyltetrahydrofolate + H+ | cytosol | 3.5.4.9 | WP_013993916.1 | -
Formyltetrahydrofolate deformylase | 10-Formyltetrahydrofolate + H2O → Formate + H+ + 5,6,7,8-Tetrahydrofolate | cytosol | 3.5.1.10 | WP_013994146.1 | -
Formate-tetrahydrofolate ligase | ATP + Formate + 5,6,7,8-Tetrahydrofolate → 10-Formyltetrahydrofolate + ADP + Phosphate | cytosol | 6.3.4.3 | WP_013993916.1 | -
Formimidoyltransferase cyclodeaminase | L-Glutamate + 5forthf c ⇌ H+ + 5,6,7,8-Tetrahydrofolate + N-Formimidoyl-L-glutamate | cytosol | 4.3.1.4 | - | -
Methylenetetrahydrofolate dehydrogenase (NADP) | 5,10-Methylenetetrahydrofolate + NADP+ ⇌ 5,10-Methenyltetrahydrofolate + NADPH | cytosol | 1.5.1.5 | WP_013993916.1 | -
Tetrahydrofolate aminomethyltransferase | H2O + 5,10-Methenyltetrahydrofolate → 5-Formyltetrahydrofolate + H+ | cytosol | 2.1.2.10 | WP_013996064.1 | -
5 formethyltetrahydrofolate cyclo ligase | 5-Formyltetrahydrofolate + ATP → ADP + 5,10-Methenyltetrahydrofolate + Phosphate | cytosol | 6.3.3.2 | WP_013992810.1 | -
Glycolaldehyde dehydrogenase | Glycolaldehyde + H2O + NAD+ → Glycolate + 2 H+ + NADH | cytosol | 1.2.1.21 | WP_013994488.1 or WP_013995803.1 or WP_013995981.1 | -
2-amino-4-hydroxy-6-hydroxymethyldihydropteridine diphosphokinase | ATP + 2 Amino 4 hydroxy 6 hydroxymethyl 7 8 dihydropteridine → AMP + H+ + 2 Amino 4 hydroxy 6 hydroxymethyl 7 8 dihydropteridine diphosphate | cytosol | - | - | -
Dihydropteroate synthase | 4-Aminobenzoate + 2 Amino 4 hydroxy 6 hydroxymethyl 7 8 dihydropteridine diphosphate → Dihydropteroate + Diphosphate | cytosol | 2.5.1.15 | WP_013994121.1 | -
5 10 methylenetetrahydrofolatereductase  NADPH | 2 H+ + 5,10-Methylenetetrahydrofolate + NADPH → 5-Methyltetrahydrofolate + NADP+ | cytosol | 1.5.1.20 | WP_013992212.1 | -
Dihydrofolate reductase | 7,8-Dihydrofolate + NADP+ ⇌ NADPH + Folate | cytosol | - | WP_013992254.1 | -
Folate reductase | NADPH + Folate → 7,8-Dihydrofolate + NADP+ | cytosol | 1.5.1.3 | WP_013992254.1 | -